Organism: Musa acuminata
Source: MapMan bin assignment (PLAZA 5.0)

Genes assigned to this bin (9):
Ma04_g07200, Ma05_g01450, Ma07_g27910, Ma03_g31440, Ma07_g00120, Ma04_g03470, Ma04_g39240, Ma06_g02290, Ma02_g15340

MapMan bin: Phytohormone action > auxin > conjugation and degradation > indole-3-acetic acid-amido synthetase
Identifier: 11.2.3.1
Parent bin: Phytohormone action > auxin > conjugation and degradation
